L-methionine biosynthesis via de novo pathway in Vagococcus fluvialis bH819

Class: Amino-acid biosynthesis. Proteins placed by automatic annotation (unreviewed entries).

Sub-pathway: L-homoserine from L-aspartate
Step 1 of 3: aspartate kinase (EC 2.7.2.4). Genes: FM121_04320 (A0A1X6WM17)
  L-aspartate + ATP = 4-phospho-L-aspartate + ADP [RHEA:23776]
Step 2 of 3: aspartate-semialdehyde dehydrogenase (EC 1.2.1.11). Genes: asd (FM121_05330, A0A1X6WMJ7)
  L-aspartate 4-semialdehyde + phosphate + NADP(+) = 4-phospho-L-aspartate + NADPH + H(+) [RHEA:24284]
Step 3 of 3: homoserine dehydrogenase (EC 1.1.1.3). Genes: FM121_11915 (A0A1X6WT44)
  L-homoserine + NADP(+) = L-aspartate 4-semialdehyde + NADPH + H(+) [RHEA:15761]
